UDP-alpha-D-glucuronate biosynthesis in Elaeophora elaphi

Class: Nucleotide-sugar biosynthesis. Proteins placed by automatic annotation (unreviewed entries).

Sub-pathway: UDP-alpha-D-glucuronate from UDP-alpha-D-glucose
Step 1 of 1: UDP-glucose 6-dehydrogenase (EC 1.1.1.22). Genes: A0A0R3RVC1
  UDP-alpha-D-glucose + 2 NAD(+) + H2O = UDP-alpha-D-glucuronate + 2 NADH + 3 H(+) [RHEA:23596]
